# Pantothenate and CoA biosynthesis - Lelliottia sp. WB101
KEGG pathway lew00770
Organism: Lelliottia sp. WB101 (Prokaryotes > Bacteria > Enterobacteria > Lelliottia)
The steps and any description are KEGG's general ones. This genome's genes are matched to them by orthology.
Class: Metabolism > Metabolism of cofactors and vitamins

Pantothenate biosynthesis, valine/L-aspartate => pantothenate (module M00119, complete in this genome)
(1) L-Valine <=> 3-Methyl-2-oxobutanoic acid. L-Valine + 2-Oxoglutarate <=> 3-Methyl-2-oxobutanoic acid + L-Glutamate (R01214, EC 2.6.1.42). Catalysed by branched-chain amino acid aminotransferase: DAI21_05165.
(2) 3-Methyl-2-oxobutanoic acid => 2-Dehydropantoate. 5,10-Methylenetetrahydrofolate + 3-Methyl-2-oxobutanoic acid + H2O <=> Tetrahydrofolate + 2-Dehydropantoate (R01226, EC 2.1.2.11). Catalysed by 3-methyl-2-oxobutanoate hydroxymethyltransferase: panB (DAI21_00525).
(3) 2-Dehydropantoate <=> (R)-Pantoate. (R)-Pantoate + NADP+ <=> 2-Dehydropantoate + NADPH + H+ (R02472, EC 1.1.1.169). Catalysed by 2-dehydropantoate 2-reductase: DAI21_14260, DAI21_21700.
(4) New starting compound: L-Aspartate => beta-Alanine. L-Aspartate <=> beta-Alanine + CO2 (R00489, EC 4.1.1.11). Catalysed by aspartate 1-decarboxylase: panD (DAI21_00535).
(5) (R)-Pantoate + beta-Alanine => Pantothenate. ATP + (R)-Pantoate + beta-Alanine <=> AMP + Diphosphate + Pantothenate (R02473, EC 6.3.2.1). Catalysed by pantoate--beta-alanine ligase: DAI21_00530.

Coenzyme A biosynthesis, pantothenate => CoA (module M00120, complete in this genome)
(1) Pantothenate => D-4'-Phosphopantothenate. ATP + Pantothenate <=> ADP + D-4'-Phosphopantothenate (R03018, EC 2.7.1.33). Catalysed by type I pantothenate kinase: DAI21_03380.
(2) D-4'-Phosphopantothenate => (R)-4'-Phosphopantothenoyl-L-cysteine. CTP + D-4'-Phosphopantothenate + L-Cysteine <=> CMP + Diphosphate + (R)-4'-Phosphopantothenoyl-L-cysteine (R04231, EC 6.3.2.5). Catalysed by phosphopantothenoylcysteine decarboxylase / phosphopantothenate---cysteine ligase: coaBC (DAI21_03895).
(3) (R)-4'-Phosphopantothenoyl-L-cysteine => Pantetheine 4'-phosphate. (R)-4'-Phosphopantothenoyl-L-cysteine <=> Pantetheine 4'-phosphate + CO2 (R03269, EC 4.1.1.36). Catalysed by phosphopantothenoylcysteine decarboxylase / phosphopantothenate---cysteine ligase: coaBC.
(4) Pantetheine 4'-phosphate <=> Dephospho-CoA. ATP + Pantetheine 4'-phosphate <=> Diphosphate + Dephospho-CoA (R03035, EC 2.7.7.3). Catalysed by pantetheine-phosphate adenylyltransferase: DAI21_03870.
(5) Dephospho-CoA => CoA. ATP + Dephospho-CoA <=> ADP + CoA (R00130, EC 2.7.1.24). Catalysed by dephospho-CoA kinase: DAI21_00690.

Further reactions
* Pantetheine 4'-phosphate <=> Dephospho-CoA. Dephospho-CoA + H2O <=> Pantetheine 4'-phosphate + AMP (R03036, EC 3.6.1.9). Catalysed by nucleoside triphosphate diphosphatase: DAI21_09385.
* CoA + Apo-[acyl-carrier protein] => Acyl-carrier protein + Adenosine 3',5'-bisphosphate. CoA + Apo-[acyl-carrier protein] <=> Adenosine 3',5'-bisphosphate + Acyl-carrier protein (R01625, EC 2.7.8.7, 2.7.8.-). Catalysed by holo-[acyl-carrier protein] synthase: acpS (DAI21_10825); 4'-phosphopantetheinyl transferase: DAI21_05830.
* Acyl-carrier protein => Pantetheine 4'-phosphate + Apo-[acyl-carrier protein]. Acyl-carrier protein + H2O <=> Pantetheine 4'-phosphate + Apo-[acyl-carrier protein] (R01623, EC 3.1.4.14). Catalysed by acyl carrier protein phosphodiesterase: DAI21_21820.
* Pyruvate => (S)-2-Acetolactate. (S)-2-Acetolactate + CO2 <=> 2 Pyruvate (R00226, EC 2.2.1.6). Catalysed by acetolactate synthase I/II/III large subunit: alsS (DAI21_15680), DAI21_00810, DAI21_05155, DAI21_04210; acetolactate synthase I/III small subunit: DAI21_00805, DAI21_04205; acetolactate synthase II small subunit: DAI21_05160.
* (S)-2-Acetolactate => (R)-2,3-Dihydroxy-3-methylbutanoate. (R)-2,3-Dihydroxy-3-methylbutanoate + NADP+ <=> (S)-2-Acetolactate + NADPH + H+ (R04439, EC 1.1.1.86). Catalysed by ketol-acid reductoisomerase: DAI21_05185.
* (R)-2,3-Dihydroxy-3-methylbutanoate => 3-Methyl-2-oxobutanoic acid. (R)-2,3-Dihydroxy-3-methylbutanoate <=> 3-Methyl-2-oxobutanoic acid + H2O (R04441, EC 4.2.1.9). Catalysed by dihydroxy-acid dehydratase: DAI21_05170.
* 3-Ureidopropionate => beta-Alanine. 3-Ureidopropionate + H2O <=> beta-Alanine + CO2 + Ammonia (R00905, EC 3.5.1.6). Catalysed by beta-ureidopropionase / N-carbamoyl-L-amino-acid hydrolase: DAI21_15405.
* Pantetheine => Pantetheine 4'-phosphate. ATP + Pantetheine <=> ADP + Pantetheine 4'-phosphate (R02971, EC 2.7.1.33). Catalysed by type I pantothenate kinase: DAI21_03380.
* N-((R)-Pantothenoyl)-L-cysteine => (R)-4'-Phosphopantothenoyl-L-cysteine. ATP + N-((R)-Pantothenoyl)-L-cysteine <=> ADP + (R)-4'-Phosphopantothenoyl-L-cysteine (R04391, EC 2.7.1.33). Catalysed by type I pantothenate kinase: DAI21_03380.

Modules complete in this genome
* Valine/isoleucine biosynthesis, pyruvate => valine / 2-oxobutanoate => isoleucine (M00019)
* Pantothenate biosynthesis, valine/L-aspartate => pantothenate (M00119)
* Coenzyme A biosynthesis, pantothenate => CoA (M00120)
